Organism: Colletotrichum fructicola Nara gc5. Proteins placed by automatic annotation (unreviewed entries).

Member: nitrite reductase [NAD(P)H] (EC 1.7.1.4); nitrite reductase (NADH) (EC 1.7.1.15). Genes: CGGC5_v002284 (A0A7J6JTT2)
  NH4(+) + 3 NAD(+) + 2 H2O = nitrite + 3 NADH + 5 H(+) [RHEA:24628]
  NH4(+) + 3 NADP(+) + 2 H2O = nitrite + 3 NADPH + 5 H(+) [RHEA:24632]

Pathway: nitrate reduction (assimilation) (nitrogen metabolism) in Colletotrichum fructicola Nara gc5.
